Glycerolipid metabolism in Orchesella cincta

Class: Lipid metabolism. Proteins placed by automatic annotation (unreviewed entries).

Member: diacylglycerol O-acyltransferase (EC 2.3.1.20); retinol O-fatty-acyltransferase (EC 2.3.1.76). Genes: Ocin01_09804 (A0A1D2MUU8)
  13-cis-retinol + hexadecanoyl-CoA = 13-cis-retinyl hexadecanoate + CoA [RHEA:55296]
  1,2-di-(9Z-octadecenoyl)-sn-glycerol + hexadecanoyl-CoA = 1,2-di-(9Z)-octadecenoyl-3-hexadecanoyl-sn-glycerol + CoA [RHEA:38163]
  2,3-di-(9Z)-octadecenoyl-sn-glycerol + (9Z)-octadecenoyl-CoA = 1,2,3-tri-(9Z-octadecenoyl)-glycerol + CoA [RHEA:38439]
  2-(9Z-octadecenoyl)-glycerol + hexadecanoyl-CoA = 1-hexadecanoyl-2-(9Z-octadecenoyl)-sn-glycerol + CoA [RHEA:38071]
  2-(9Z-octadecenoyl)-glycerol + (9Z)-octadecenoyl-CoA = 1,2-di-(9Z-octadecenoyl)-sn-glycerol + CoA [RHEA:37911]
  1-(9Z-octadecenoyl)-glycerol + (9Z)-octadecenoyl-CoA = 1,2-di-(9Z-octadecenoyl)-glycerol + CoA [RHEA:37915]
  1,2-di-(9Z-octadecenoyl)-sn-glycerol + (9Z)-octadecenoyl-CoA = 1,2,3-tri-(9Z-octadecenoyl)-glycerol + CoA [RHEA:38219]
  1-O-(9Z-octadecyl)-3-(9Z-octadecenoyl)-glycerol + (9Z)-octadecenoyl-CoA = 1-O-(9Z-octadecenyl)-2,3-di-(9Z-octadecenoyl)glycerol + CoA [RHEA:55344]
  an acyl-CoA + a 1,2-diacyl-sn-glycerol = a triacyl-sn-glycerol + CoA [RHEA:10868]
  1-O-(9Z-octadecenyl)-glycerol + (9Z)-octadecenoyl-CoA = 1-O-(9Z-octadecyl)-3-(9Z-octadecenoyl)-glycerol + CoA [RHEA:55340]
  all-trans-retinol + an acyl-CoA = an all-trans-retinyl ester + CoA [RHEA:11488]
  1-octadecanoyl-2-(5Z,8Z,11Z,14Z-eicosatetraenoyl)-sn-glycerol + (9Z)-octadecenoyl-CoA = 1-octadecanoyl-2-(5Z,8Z,11Z,14Z)-eicosatetraenoyl-3-(9Z)-octadecenoyl-sn-glycerol + CoA [RHEA:38307]
  all-trans-retinol + hexadecanoyl-CoA = all-trans-retinyl hexadecanoate + CoA [RHEA:38175]
  hexadecane-1,2-diol + hexadecanoyl-CoA = 2-hydroxyhexadecyl hexadecanoate + CoA [RHEA:38171]
  1,3-di-(9Z-octadecenoyl)-glycerol + (9Z)-octadecenoyl-CoA = 1,2,3-tri-(9Z-octadecenoyl)-glycerol + CoA [RHEA:38435]
  1,2-di-(9Z-octadecenoyl)-glycerol + (9Z)-octadecenoate + H(+) = 1,2,3-tri-(9Z-octadecenoyl)-glycerol + H2O [RHEA:38379]
  hexadecane-1,2-diol + 2 hexadecanoyl-CoA = 1,2-O,O-dihexadecanoyl-1,2-hexadecanediol + 2 CoA [RHEA:38211]
  hexadecan-1-ol + hexadecanoyl-CoA = hexadecyl hexadecanoate + CoA [RHEA:38167]
